# Photosynthesis > photophosphorylation > photosystem II > PS-II complex > oxygen-evolving center (OEC) extrinsic components > component OEC16/PsbQ

Organism: Chenopodium quinoa
Source: MapMan bin assignment (PLAZA 5.0)

Genes assigned to this bin (3):
- LOC110693453 (oxygen-evolving enhancer protein 3, chloroplastic-like)
- LOC110712807 (oxygen-evolving enhancer protein 3, chloroplastic-like)
- AUR62012582

Identifier: 1.1.1.2.2.3
Parent bin: Photosynthesis > photophosphorylation > photosystem II > PS-II complex > oxygen-evolving center (OEC) extrinsic components
